Protein translocation > nucleus > nucleocytoplasmic transport > nuclear pore complex (NPC) > linker subcomplex
Tarenaya hassleriana, MapMan bin assignment (PLAZA 5.0)

Identifier: 23.5.1.1.3
Parent bin: Protein translocation > nucleus > nucleocytoplasmic transport > nuclear pore complex (NPC)
Child terms with annotated genes: Protein translocation > nucleus > nucleocytoplasmic transport > nuclear pore complex (NPC) > linker subcomplex > scaffold nucleoporin (NUP93) (1); Protein translocation > nucleus > nucleocytoplasmic transport > nuclear pore complex (NPC) > linker subcomplex > scaffold nucleoporin (NUP88) (1)

Protein translocation > nucleus > nucleocytoplasmic transport > nuclear pore complex (NPC) > linker subcomplex > scaffold nucleoporin (NUP93) (1):
THA.LOC104817509

Protein translocation > nucleus > nucleocytoplasmic transport > nuclear pore complex (NPC) > linker subcomplex > scaffold nucleoporin (NUP88) (1):
- THA.LOC104826852
